Polycyclic aromatic hydrocarbon degradation in Podospora anserina (strain S / ATCC MYA-4624 / DSM 980 / FGSC 10383)
Subsystem of Path2Models BMID000000141072, a genome-scale metabolic model of Podospora anserina (strain S / ATCC MYA-4624 / DSM 980 / FGSC 10383). It holds 2 reactions and 4 genes.
The model assigns no subsystems; reactions are grouped by the KEGG pathway of their KEGG reaction, so a group may be only a fragment of its pathway. Arrows are two-way because the pipeline did not curate directions.

reaction | equation | compartment | EC | gene rule | PMID
salicylate,NADH:oxygen oxidoreductase (1-hydroxylating, decarboxylating) | 2 H(+) + NADH(2-) + salicylate + dioxygen <-> CO(2) + catechol + H2O + NAD(+) | intracellular | 1.14.13.1 | PODANS_5_7200 or PODANS_3_80 or PODANS_4_4510 or PODANS_6_3300 | -
1-hydroxy-2-naphthoate,NADH:oxygen oxidoreductase (2-hydroxylating, decarboxylating) | 2 H(+) + NADH(2-) + 1-hydroxy-2-naphthoate + dioxygen <-> CO(2) + H2O + NAD(+) + naphthalene-1,2-diol | intracellular | 1.14.13.1, 1.14.13.135 | PODANS_5_7200 or PODANS_3_80 or PODANS_4_4510 or PODANS_6_3300 | -